Organism: Saccharomyces cerevisiae S288C
Source: YeastCyc 27.5
This pathway was predicted computationally in this organism.

Reactions in order:
1. (S)-(+)-allantoin + H2O => H+ + allantoate (EC 3.5.2.5)
   enzyme: allantoinase, encoded by DAL1 (YIR027C); evidence: experimental, PMID 1803816
2. H2O + allantoate => (S)-ureidoglycolate + urea (EC 3.5.3.4)
   enzyme: allantoicase, encoded by DAL2 (YIR029W); activated by urea-1-carboxylate; evidence: experimental, PMID 385448, 15020593
3. (S)-ureidoglycolate => urea + glyoxylate (EC 4.3.2.3)
   enzyme: ureidoglycolate urea-lyase, encoded by DAL3 (YIR032C); evidence: experimental, PMID 3915539, 5965980. Note: The enzymatic activity was described in the original literature as "ureidoglycolate hydrolase". However, the correct name for this activity is "ureidoglycolate urea-lyase", as the hydrolase produces ammonia, while the yeast enzyme produces urea [PMID 5965980].

Genes (3): DAL1, DAL2, DAL3

This is the pathway allantoin degradation to glyoxylate I

Identifier: PWY-5694
Pathway class: Allantoin Degradation
Part of: superpathway of allantoin degradation in yeast
Sub-pathways: allantoin degradation to ureidoglycolate I (urea producing)
Evidence: computational
